# Folate biosynthesis - Pseudomonas taetrolens
KEGG pathway ptae00790
Organism: Pseudomonas taetrolens (Prokaryotes > Bacteria > other Gammaproteobacteria > Pseudomonas)
Genes are placed on KEGG's reference pathway by orthology. The organism may not use every step.
Class: Metabolism > Metabolism of cofactors and vitamins

## PreQ1 biosynthesis, GTP => 7-Aminomethyl-7-deazaguanine (module M00988, complete in this genome)
1. GTP => Formamidopyrimidine nucleoside triphosphate. GTP + H2O <=> Formamidopyrimidine nucleoside triphosphate (R00428, EC 3.5.4.16). Catalysed by GTP cyclohydrolase IA: folE (NCTC10697_02902), folE1 (NCTC10697_03607); GTP cyclohydrolase IB: folE4 (NCTC10697_04464).
2. Formamidopyrimidine nucleoside triphosphate => 2,5-Diaminopyrimidine nucleoside triphosphate. Formamidopyrimidine nucleoside triphosphate + H2O <=> 2,5-Diaminopyrimidine nucleoside triphosphate + Formate (R05046, EC 3.5.4.16). Catalysed by GTP cyclohydrolase IA: folE, folE1; GTP cyclohydrolase IB: folE4.
3. 2,5-Diaminopyrimidine nucleoside triphosphate <=> 2,5-Diamino-6-(5'-triphosphoryl-3',4'-trihydroxy-2'-oxopentyl)-amino-4-oxopyrimidine (R05048, EC 3.5.4.16). Catalysed by GTP cyclohydrolase IA: folE, folE1; GTP cyclohydrolase IB: folE4.
4. 2,5-Diamino-6-(5'-triphosphoryl-3',4'-trihydroxy-2'-oxopentyl)-amino-4-oxopyrimidine => 7,8-Dihydroneopterin 3'-triphosphate. 7,8-Dihydroneopterin 3'-triphosphate + H2O <=> 2,5-Diamino-6-(5'-triphosphoryl-3',4'-trihydroxy-2'-oxopentyl)-amino-4-oxopyrimidine (R04639, EC 3.5.4.16). Catalysed by GTP cyclohydrolase IA: folE, folE1; GTP cyclohydrolase IB: folE4.
5. 7,8-Dihydroneopterin 3'-triphosphate => 6-Carboxy-5,6,7,8-tetrahydropterin. 7,8-Dihydroneopterin 3'-triphosphate + H2O <=> 6-Carboxy-5,6,7,8-tetrahydropterin + Acetaldehyde + Triphosphate (R09959, EC 4.1.2.50). Catalysed by 6-pyruvoyltetrahydropterin/6-carboxytetrahydropterin synthase: queD (NCTC10697_03086).
6. 6-Carboxy-5,6,7,8-tetrahydropterin => 7-Carboxy-7-carbaguanine. 6-Carboxy-5,6,7,8-tetrahydropterin <=> 7-Carboxy-7-carbaguanine + Ammonia (R10002, EC 4.3.99.3). Catalysed by 7-carboxy-7-deazaguanine synthase: queE (NCTC10697_03199).
7. 7-Carboxy-7-carbaguanine => 7-Cyano-7-carbaguanine. 2 ATP + Ammonia + 7-Carboxy-7-carbaguanine <=> 2 AMP + 2 Diphosphate + 7-Cyano-7-carbaguanine (R09978, EC 6.3.4.20). Catalysed by 7-cyano-7-deazaguanine synthase: queC (NCTC10697_03198).
8. 7-Cyano-7-carbaguanine => 7-Aminomethyl-7-carbaguanine. 7-Aminomethyl-7-carbaguanine + 2 NADP+ <=> 7-Cyano-7-carbaguanine + 2 NADPH + 2 H+ (R07605, EC 1.7.1.13). Catalysed by 7-cyano-7-deazaguanine reductase: queF (NCTC10697_01352).

## Molybdenum cofactor biosynthesis, GTP => molybdenum cofactor (module M00880, complete in this genome)
1. GTP => (8S)-3',8-Cyclo-7,8-dihydroguanosine 5'-triphosphate. GTP + S-Adenosyl-L-methionine + Reduced acceptor <=> (8S)-3',8-Cyclo-7,8-dihydroguanosine 5'-triphosphate + 5'-Deoxyadenosine + L-Methionine + Acceptor (R09394, EC 4.1.99.22). Catalysed by GTP 3',8-cyclase: moaA (NCTC10697_01249), moaA1 (NCTC10697_03850).
2. (8S)-3',8-Cyclo-7,8-dihydroguanosine 5'-triphosphate => Precursor Z. (8S)-3',8-Cyclo-7,8-dihydroguanosine 5'-triphosphate + H2O <=> Precursor Z + Diphosphate (R11372, EC 4.6.1.17). Catalysed by cyclic pyranopterin monophosphate synthase: moaC1 (NCTC10697_03568), moaC_2 (NCTC10697_03852).
3. Precursor Z => Molybdopterin. Precursor Z + 2 Thiocarboxy-[sulfur-carrier protein] <=> Molybdopterin + 2 Sulfur-carrier protein (R09395, EC 2.8.1.12). Catalysed by molybdopterin synthase catalytic subunit: moaE_1 (NCTC10697_03566), moaE2 (NCTC10697_03854).
4. Molybdopterin => Adenylated molybdopterin. ATP + Molybdopterin <=> Diphosphate + Adenylated molybdopterin (R09726, EC 2.7.7.75). Catalysed by molybdopterin adenylyltransferase: moaB (NCTC10697_01320), moaB1 (NCTC10697_03856).
5. Adenylated molybdopterin => Molybdoenzyme molybdenum cofactor. Adenylated molybdopterin + Molybdate <=> Molybdoenzyme molybdenum cofactor + AMP + H2O (R09735, EC 2.10.1.1). Catalysed by molybdopterin molybdotransferase: moeA_2 (NCTC10697_01321), moeA2 (NCTC10697_03855).

## Tetrahydrofolate biosynthesis, GTP => THF (module M00126, partly present)
1. GTP => Formamidopyrimidine nucleoside triphosphate. Reaction R00428 (folE, folE1, folE4), as in step 1 of module M00988.
2. Formamidopyrimidine nucleoside triphosphate => 2,5-Diaminopyrimidine nucleoside triphosphate. Reaction R05046 (folE, folE1, folE4), as in step 2 of module M00988.
3. 2,5-Diaminopyrimidine nucleoside triphosphate => 2,5-Diamino-6-(5'-triphosphoryl-3',4'-trihydroxy-2'-oxopentyl)-amino-4-oxopyrimidine. Reaction R05048 (folE, folE1, folE4), as in step 3 of module M00988.
4. 2,5-Diamino-6-(5'-triphosphoryl-3',4'-trihydroxy-2'-oxopentyl)-amino-4-oxopyrimidine => 7,8-Dihydroneopterin 3'-triphosphate. Reaction R04639 (folE, folE1, folE4), as in step 4 of module M00988.
5. 7,8-Dihydroneopterin 3'-triphosphate => Dihydroneopterin phosphate. Reaction R04638. No gene is listed for this step.
6. Dihydroneopterin phosphate => 7,8-Dihydroneopterin. Reaction R04621. No gene is listed for this step.
7. 7,8-Dihydroneopterin => 6-(Hydroxymethyl)-7,8-dihydropterin. 7,8-Dihydroneopterin <=> Glycolaldehyde + 6-(Hydroxymethyl)-7,8-dihydropterin (R03504, EC 4.1.2.25). Catalysed by 7,8-dihydroneopterin aldolase/epimerase/oxygenase: folB (NCTC10697_00448).
8. 6-(Hydroxymethyl)-7,8-dihydropterin => 6-Hydroxymethyl-7,8-dihydropterin diphosphate. ATP + 6-(Hydroxymethyl)-7,8-dihydropterin <=> AMP + 6-Hydroxymethyl-7,8-dihydropterin diphosphate (R03503, EC 2.7.6.3). Catalysed by 2-amino-4-hydroxy-6-hydroxymethyldihydropteridine diphosphokinase: folK (NCTC10697_00449), folK1 (NCTC10697_03784).
9. From the product of step 7: 6-(Hydroxymethyl)-7,8-dihydropterin => Dihydropteroate. 6-(Hydroxymethyl)-7,8-dihydropterin + 4-Aminobenzoate <=> Dihydropteroate + H2O (R03066, EC 2.5.1.15). Catalysed by dihydropteroate synthase: folP (NCTC10697_03805).
10. From the product of step 8: 6-Hydroxymethyl-7,8-dihydropterin diphosphate => Dihydropteroate. 6-Hydroxymethyl-7,8-dihydropterin diphosphate + 4-Aminobenzoate <=> Diphosphate + Dihydropteroate (R03067, EC 2.5.1.15). Catalysed by dihydropteroate synthase: folP.
11. Dihydropteroate => Dihydrofolate. ATP + Dihydropteroate + L-Glutamate <=> ADP + Orthophosphate + Dihydrofolate (R02237, EC 6.3.2.12, 6.3.2.17). Catalysed by dihydrofolate synthase / folylpolyglutamate synthase: folC (NCTC10697_02593).
12. Dihydrofolate <=> Tetrahydrofolate. Tetrahydrofolate + NAD+ <=> Dihydrofolate + NADH + H+ (R00936, EC 1.5.1.3). Catalysed by dihydrofolate reductase: folA (NCTC10697_00257); dihydromonapterin reductase / dihydrofolate reductase: folM (NCTC10697_03606). Alternatively: Tetrahydrofolate + NADP+ <=> Dihydrofolate + NADPH + H+ (R00939, EC 1.5.1.3). Catalysed by dihydrofolate reductase: folA; dihydromonapterin reductase / dihydrofolate reductase: folM.

## Further reactions
GTP => 2,5-Diamino-6-(5-phospho-D-ribosylamino)pyrimidin-4(3H)-one. GTP + 4 H2O <=> Formate + 2,5-Diamino-6-(5-phospho-D-ribosylamino)pyrimidin-4(3H)-one + 2 Orthophosphate (R00425, EC 3.5.4.25). Catalysed by GTP cyclohydrolase II: ribA (NCTC10697_00573); 3,4-dihydroxy 2-butanone 4-phosphate synthase / GTP cyclohydrolase II: ribBA_1 (NCTC10697_00569), ribBA_2 (NCTC10697_02512).
7,8-Dihydroneopterin 3'-triphosphate => 6-Pyruvoyltetrahydropterin. 7,8-Dihydroneopterin 3'-triphosphate <=> 6-Pyruvoyltetrahydropterin + Triphosphate (R04286, EC 4.2.3.12). Catalysed by 6-pyruvoyltetrahydropterin/6-carboxytetrahydropterin synthase: queD.
7,8-Dihydroneopterin 3'-triphosphate <=> 7,8-Dihydromonapterin 3'-triphosphate (R11082, EC 5.1.99.7). Catalysed by D-erythro-7,8-dihydroneopterin triphosphate epimerase: folX (NCTC10697_03608).
7,8-Dihydroneopterin => 7,8-Dihydroxanthopterin. 7,8-Dihydroneopterin + Oxygen <=> 7,8-Dihydroxanthopterin + Formate + Glycolaldehyde (R11037, EC 1.13.11.81). Catalysed by 7,8-dihydroneopterin aldolase/epimerase/oxygenase: folB.
7,8-Dihydroneopterin <=> 7,8-Dihydromonapterin (R11073, EC 5.1.99.8). Catalysed by 7,8-dihydroneopterin aldolase/epimerase/oxygenase: folB.
7,8-Dihydromonapterin => 5,6,7,8-Tetrahydromonapterin. 5,6,7,8-Tetrahydromonapterin + NADP+ <=> 7,8-Dihydromonapterin + NADPH + H+ (R11019, EC 1.5.1.50). Catalysed by dihydromonapterin reductase / dihydrofolate reductase: folM.
Dihydrofolate <=> Folate. Dihydrofolate + NAD+ <=> Folate + NADH + H+ (R02235, EC 1.5.1.3). Catalysed by dihydrofolate reductase: folA.
Folate => Tetrahydrofolate. Tetrahydrofolate + 2 NAD+ <=> Folate + 2 NADH + 2 H+ (R00937, EC 1.5.1.3). Catalysed by dihydrofolate reductase: folA.
Tetrahydrofolate <=> THF-L-glutamate. ATP + Tetrahydrofolate + L-Glutamate <=> ADP + Orthophosphate + THF-L-glutamate (R00942, EC 6.3.2.17). Catalysed by dihydrofolate synthase / folylpolyglutamate synthase: folC.
Folate => Tetrahydrofolate. Tetrahydrofolate + 2 NADP+ <=> Folate + 2 NADPH + 2 H+ (R00940, EC 1.5.1.3). Catalysed by dihydrofolate reductase: folA.
Dihydrofolate <=> Folate. Dihydrofolate + NADP+ <=> Folate + NADPH + H+ (R02236, EC 1.5.1.3). Catalysed by dihydrofolate reductase: folA.
Tetrahydrobiopterin => 4a-Hydroxytetrahydrobiopterin. L-Phenylalanine + Tetrahydrobiopterin + Oxygen <=> L-Tyrosine + 4a-Hydroxytetrahydrobiopterin (R07211, EC 1.14.16.1). Catalysed by phenylalanine-4-hydroxylase: phhA (NCTC10697_02993).
4a-Hydroxytetrahydrobiopterin => Dihydrobiopterin. 4a-Hydroxytetrahydrobiopterin <=> Dihydrobiopterin + H2O (R04734, EC 4.2.1.96). Catalysed by 4a-hydroxytetrahydrobiopterin dehydratase: phhB (NCTC10697_02994).
7,8-Dihydrobiopterin => Tetrahydrobiopterin. Tetrahydrobiopterin + NADP+ <=> 7,8-Dihydrobiopterin + NADPH + H+ (R11765, EC 1.5.1.3). Catalysed by dihydrofolate reductase: folA.
Molybdoenzyme molybdenum cofactor => Guanylyl molybdenum cofactor. Molybdoenzyme molybdenum cofactor + GTP <=> Guanylyl molybdenum cofactor + Diphosphate (R11581, EC 2.7.7.77). Catalysed by molybdenum cofactor guanylyltransferase: mobA (NCTC10697_03857).
Molybdoenzyme molybdenum cofactor => Cytidylyl molybdenum cofactor. Molybdoenzyme molybdenum cofactor + CTP <=> Cytidylyl molybdenum cofactor + Diphosphate (R11582, EC 2.7.7.76). Catalysed by molybdenum cofactor cytidylyltransferase: NCTC10697_01371, NCTC10697_02139.
Chorismate => 4-Amino-4-deoxychorismate. Chorismate + L-Glutamine <=> 4-Amino-4-deoxychorismate + L-Glutamate (R01716, EC 2.6.1.85). Catalysed by para-aminobenzoate synthetase component I: pabB (NCTC10697_01181).
4-Amino-4-deoxychorismate => 4-Aminobenzoate. 4-Amino-4-deoxychorismate <=> 4-Aminobenzoate + Pyruvate (R05553, EC 4.1.3.38). Catalysed by 4-amino-4-deoxychorismate lyase: pabC (NCTC10697_01242).
THF-polyglutamate <=> THF-polyglutamate. ATP + THF-polyglutamate(n) + L-Glutamate <=> ADP + Orthophosphate + THF-polyglutamate(n+1) (R04241, EC 6.3.2.17). Catalysed by dihydrofolate synthase / folylpolyglutamate synthase: folC.

## Modules complete in this genome
Molybdenum cofactor biosynthesis, GTP => molybdenum cofactor (M00880)
PreQ1 biosynthesis, GTP => 7-Aminomethyl-7-deazaguanine (M00988)
